beta-Alanine metabolism - Brevibacillus formosus
KEGG pathway bfm00410
Organism: Brevibacillus formosus (Prokaryotes > Bacteria > Bacilli > Brevibacillus)
Derived from the reference map by orthology, which does not show that the pathway is active here.
Class: Metabolism > Metabolism of other amino acids

Pyrimidine degradation, uracil => beta-alanine, thymine => 3-aminoisobutanoate (module M00046, complete in this genome)
1) Uracil <=> 5,6-Dihydrouracil. 5,6-Dihydrouracil + NAD+ <=> Uracil + NADH + H+ (R00977, EC 1.3.1.1). Catalysed by dihydropyrimidine dehydrogenase (NAD+) subunit PreT: BP422_11320; dihydropyrimidine dehydrogenase (NAD+) subunit PreA: BP422_11315.
2) 5,6-Dihydrouracil <=> 3-Ureidopropionate. 5,6-Dihydrouracil + H2O <=> 3-Ureidopropionate (R02269, EC 3.5.2.2). Catalysed by dihydropyrimidinase: BP422_11310.
3) 3-Ureidopropionate <=> beta-Alanine. 3-Ureidopropionate + H2O <=> beta-Alanine + CO2 + Ammonia (R00905, EC 3.5.1.6). Catalysed by beta-ureidopropionase: BP422_11305; beta-ureidopropionase / N-carbamoyl-L-amino-acid hydrolase: BP422_01785, BP422_08010.
4) New starting compound: Thymine => (R)-5,6-Dihydrothymine. (R)-5,6-Dihydrothymine + NAD+ <=> Thymine + NADH + H+ (R11026, EC 1.3.1.1). Catalysed by dihydropyrimidine dehydrogenase (NAD+) subunit PreT: BP422_11320; dihydropyrimidine dehydrogenase (NAD+) subunit PreA: BP422_11315.
5) (R)-5,6-Dihydrothymine => (R)-3-Ureidoisobutyrate. (R)-5,6-Dihydrothymine + H2O <=> (R)-3-Ureidoisobutyrate (R03055, EC 3.5.2.2). Catalysed by dihydropyrimidinase: BP422_11310.
6) (R)-3-Ureidoisobutyrate => (R)-3-Amino-2-methylpropanoate. (R)-3-Ureidoisobutyrate + H2O <=> (R)-3-Amino-2-methylpropanoate + CO2 + Ammonia (R04666, EC 3.5.1.6). Catalysed by beta-ureidopropionase: BP422_11305; beta-ureidopropionase / N-carbamoyl-L-amino-acid hydrolase: BP422_01785, BP422_08010.

Further reactions
- Propanoyl-CoA <=> Propenoyl-CoA. Electron-transferring flavoprotein + Propanoyl-CoA <=> Reduced electron-transferring flavoprotein + Propenoyl-CoA (R04432, EC 1.3.8.1). Catalysed by butyryl-CoA dehydrogenase: BP422_23155.
- Propenoyl-CoA <=> 3-Hydroxypropionyl-CoA. 3-Hydroxypropionyl-CoA <=> Propenoyl-CoA + H2O (R03045, EC 4.2.1.17). Catalysed by enoyl-CoA hydratase: BP422_20775.
- 3-Oxopropanoate => Acetyl-CoA. 3-Oxopropanoate + CoA + NAD+ <=> Acetyl-CoA + CO2 + NADH + H+ (R00705, EC 1.2.1.18, 1.2.1.27). Catalysed by malonate-semialdehyde dehydrogenase (acetylating) / methylmalonate-semialdehyde dehydrogenase: BP422_11360.
- 3-Oxopropanoate => Acetyl-CoA. 3-Oxopropanoate + CoA + NADP+ <=> Acetyl-CoA + CO2 + NADPH + H+ (R00706, EC 1.2.1.18). Catalysed by malonate-semialdehyde dehydrogenase (acetylating) / methylmalonate-semialdehyde dehydrogenase: BP422_11360.
- beta-Alanine <=> 3-Oxopropanoate. beta-Alanine + 2-Oxoglutarate <=> 3-Oxopropanoate + L-Glutamate (R00908, EC 2.6.1.19). Catalysed by 4-aminobutyrate aminotransferase / (S)-3-amino-2-methylpropionate transaminase / 5-aminovalerate transaminase: BP422_24345.
- beta-Alanine => Pantothenate. ATP + (R)-Pantoate + beta-Alanine <=> AMP + Diphosphate + Pantothenate (R02473, EC 6.3.2.1). Catalysed by pantoate--beta-alanine ligase: BP422_07730.
- L-Aspartate => beta-Alanine. L-Aspartate <=> beta-Alanine + CO2 (R00489, EC 4.1.1.11). Catalysed by aspartate 1-decarboxylase: BP422_07735, BP422_10560.

Compounds on the reference map, across all species
Acetyl-CoA; L-Aspartate; Malonyl-CoA; beta-Alanine; Propanoyl-CoA; Uracil; L-Histidine; 3-Oxopropanoate; Spermidine; 4-Aminobutanoate; Malonate; Carnosine; 5,6-Dihydrouracil; 4-Aminobutyraldehyde; Spermine; Propynoate; Pantothenate; Propenoyl-CoA; 1,3-Diaminopropane; 3-Hydroxypropanoate; N-Acetyl-beta-alanine; beta-Alanyl-N(pi)-methyl-L-histidine; beta-Alanyl-CoA; 3-Ureidopropionate; D-4'-Phosphopantothenate; Quinolinate; beta-Alanyl-L-arginine; beta-Alanyl-L-lysine; 3-Aminopropanal; 3-Hydroxypropionyl-CoA; beta-Nitropropanoate; 3-Aminopropiononitrile

Modules complete in this genome
- Pyrimidine degradation, uracil => beta-alanine, thymine => 3-aminoisobutanoate (M00046)

Related pathways
- Fatty acid biosynthesis; Pyrimidine metabolism; Alanine, aspartate and glutamate metabolism; Arginine and proline metabolism; Cyanoamino acid metabolism; Propanoate metabolism; Pantothenate and CoA biosynthesis
